Lipoprotein biosynthesis (signal peptide cleavage) in Sphingobium wenxiniae

Class: Protein modification. Proteins placed by automatic annotation (unreviewed entries).

Other members. Genes: lspA (ATN00_10910, A0A0S3EZ71), lspA (IQ35_00461, A0A562KR33)
